Pathway: Limonene and pinene degradation - Aeromicrobium wangtongii
KEGG pathway awn00903
Organism: Aeromicrobium wangtongii (Prokaryotes > Bacteria > Actinomycetota > Aeromicrobium)
Genes are placed on KEGG's reference pathway by orthology. The organism may not use every step.
Class: Metabolism > Metabolism of terpenoids and polyketides

## Reactions
(3S,6R)-6-Isopropenyl-3-methyl-2-oxo-oxepanone => (5R)-6-Hydroxy-5-isopropenyl-2-methylhexanoate. (3S,6R)-6-Isopropenyl-3-methyl-2-oxo-oxepanone + H2O <=> (5R)-6-Hydroxy-5-isopropenyl-2-methylhexanoate (R06391, EC 3.1.1.83). Catalysed by epsilon-lactone hydrolase: NQV15_03920.
(4R,7R)-4-Isopropenyl-7-methyl-2-oxo-oxepanone => (3R)-6-Hydroxy-3-isopropenyl-heptanoate. (4R,7R)-4-Isopropenyl-7-methyl-2-oxo-oxepanone + H2O <=> (3R)-6-Hydroxy-3-isopropenyl-heptanoate (R06390, EC 3.1.1.83). Catalysed by epsilon-lactone hydrolase: NQV15_03920.
(3S,6S)-6-Isopropenyl-3-methyl-2-oxo-oxepanone => (5S)-6-Hydroxy-5-isopropenyl-2-methylhexanoate. (3S,6S)-6-Isopropenyl-3-methyl-2-oxo-oxepanone + H2O <=> (5S)-6-Hydroxy-5-isopropenyl-2-methylhexanoate (R06393, EC 3.1.1.83). Catalysed by epsilon-lactone hydrolase: NQV15_03920.
(4S,7R)-4-Isopropenyl-7-methyl-2-oxo-oxepanone => (3S)-6-Hydroxy-3-isopropenyl-heptanoate. (4S,7R)-4-Isopropenyl-7-methyl-2-oxo-oxepanone + H2O <=> (3S)-6-Hydroxy-3-isopropenyl-heptanoate (R06392, EC 3.1.1.83). Catalysed by epsilon-lactone hydrolase: NQV15_03920.
Limonene-1,2-epoxide => Limonene-1,2-diol. Limonene-1,2-epoxide + H2O <=> Limonene-1,2-diol (R05784, EC 3.3.2.8). Catalysed by limonene-1,2-epoxide hydrolase: NQV15_16810.
(4S)-Limonene-1,2-epoxide => (1R,2R,4S)-Limonene-1,2-diol. (4S)-Limonene-1,2-epoxide + H2O <=> (1R,2R,4S)-Limonene-1,2-diol (R09387, EC 3.3.2.8). Catalysed by limonene-1,2-epoxide hydrolase: NQV15_16810.
